Organism: Elaeis guineensis
Source: MapMan bin assignment (PLAZA 5.0)

Component MPC1 (2):
p5.00_sc00304_p0006, p5.00_sc00004_p0258

Component MPC2 (2):
p5.00_sc00002_p0138, p5.00_sc00023_p0194

MapMan bin: Lipid metabolism > fatty acid biosynthesis > citrate shuttle > MPC pyruvate carrier complex
Identifier: 5.1.1.5
Parent bin: Lipid metabolism > fatty acid biosynthesis > citrate shuttle
Child terms with annotated genes: Lipid metabolism > fatty acid biosynthesis > citrate shuttle > MPC pyruvate carrier complex > component MPC1 (2); Lipid metabolism > fatty acid biosynthesis > citrate shuttle > MPC pyruvate carrier complex > component MPC2 (2)
